A KEGG organism pathway
Organism: Pseudocercospora fijiensis (Eukaryotes > Fungi > Ascomycetes > Dothideomycetes)
The steps and any description are KEGG's general ones. This genome's genes are matched to them by orthology.

[Reaction sequence 1 (genes listed for only part of it)]
1. Acyl-CoA + Acetyl-CoA => 3-Oxoacyl-CoA. Reaction R00391. No gene is listed for this step.
2. 3-Oxoacyl-CoA <=> (3S)-3-Hydroxyacyl-CoA. (3S)-3-Hydroxyacyl-CoA + NAD+ <=> 3-Oxoacyl-CoA + NADH + H+ (R01778, EC 1.1.1.35). Catalysed by 3-hydroxyacyl-CoA dehydrogenase: MYCFIDRAFT_134610.
3. (3S)-3-Hydroxyacyl-CoA <=> trans-2,3-Dehydroacyl-CoA. (3S)-3-Hydroxyacyl-CoA <=> trans-2,3-Dehydroacyl-CoA + H2O (R02685, EC 4.2.1.17). Catalysed by enoyl-CoA hydratase: MYCFIDRAFT_146595.
4. trans-2,3-Dehydroacyl-CoA => Acyl-CoA. Acyl-CoA + NADP+ <=> trans-2,3-Dehydroacyl-CoA + NADPH + H+ (R07162, EC 1.3.1.38). Catalysed by mitochondrial enoyl-[acyl-carrier protein] reductase / trans-2-enoyl-CoA reductase: MYCFIDRAFT_211068, MYCFIDRAFT_46226.
5. From the substrate of step 1: Butanoyl-CoA + Acetyl-CoA => 3-Oxohexanoyl-CoA. Reaction R01177. No gene is listed for this step.
6. 3-Oxohexanoyl-CoA <=> (S)-Hydroxyhexanoyl-CoA. (S)-Hydroxyhexanoyl-CoA + NAD+ <=> 3-Oxohexanoyl-CoA + NADH + H+ (R04748, EC 1.1.1.35). Catalysed by 3-hydroxyacyl-CoA dehydrogenase: MYCFIDRAFT_134610.
7. (S)-Hydroxyhexanoyl-CoA <=> trans-Hex-2-enoyl-CoA. (S)-Hydroxyhexanoyl-CoA <=> trans-Hex-2-enoyl-CoA + H2O (R04749, EC 4.2.1.17). Catalysed by enoyl-CoA hydratase: MYCFIDRAFT_146595.
8. trans-Hex-2-enoyl-CoA => Hexanoyl-CoA. trans-Hex-2-enoyl-CoA + NADPH + H+ <=> Hexanoyl-CoA + NADP+ (R06985, EC 1.3.1.38). Catalysed by mitochondrial enoyl-[acyl-carrier protein] reductase / trans-2-enoyl-CoA reductase: MYCFIDRAFT_211068, MYCFIDRAFT_46226.
9. Hexanoyl-CoA + Acetyl-CoA => 3-Oxooctanoyl-CoA. Reaction R04747. No gene is listed for this step.
10. 3-Oxooctanoyl-CoA <=> (S)-3-Hydroxyoctanoyl-CoA. (S)-3-Hydroxyoctanoyl-CoA + NAD+ <=> 3-Oxooctanoyl-CoA + NADH + H+ (R04745, EC 1.1.1.35). Catalysed by 3-hydroxyacyl-CoA dehydrogenase: MYCFIDRAFT_134610.
11. (S)-3-Hydroxyoctanoyl-CoA <=> trans-Oct-2-enoyl-CoA. (S)-3-Hydroxyoctanoyl-CoA <=> trans-Oct-2-enoyl-CoA + H2O (R04746, EC 4.2.1.17). Catalysed by enoyl-CoA hydratase: MYCFIDRAFT_146595.
12. trans-Oct-2-enoyl-CoA => Octanoyl-CoA. Octanoyl-CoA + NADP+ <=> trans-Oct-2-enoyl-CoA + NADPH + H+ (R03776, EC 1.3.1.38). Catalysed by mitochondrial enoyl-[acyl-carrier protein] reductase / trans-2-enoyl-CoA reductase: MYCFIDRAFT_211068, MYCFIDRAFT_46226.
13. Octanoyl-CoA + Acetyl-CoA => 3-Oxodecanoyl-CoA. Reaction R03778. No gene is listed for this step.
14. 3-Oxodecanoyl-CoA <=> (S)-Hydroxydecanoyl-CoA. (S)-Hydroxydecanoyl-CoA + NAD+ <=> 3-Oxodecanoyl-CoA + NADH + H+ (R04743, EC 1.1.1.35). Catalysed by 3-hydroxyacyl-CoA dehydrogenase: MYCFIDRAFT_134610.
15. (S)-Hydroxydecanoyl-CoA <=> trans-Dec-2-enoyl-CoA. (S)-Hydroxydecanoyl-CoA <=> trans-Dec-2-enoyl-CoA + H2O (R04744, EC 4.2.1.17). Catalysed by enoyl-CoA hydratase: MYCFIDRAFT_146595.
16. trans-Dec-2-enoyl-CoA => Decanoyl-CoA. Decanoyl-CoA + NADP+ <=> trans-Dec-2-enoyl-CoA + NADPH + H+ (R04753, EC 1.3.1.38). Catalysed by mitochondrial enoyl-[acyl-carrier protein] reductase / trans-2-enoyl-CoA reductase: MYCFIDRAFT_211068, MYCFIDRAFT_46226.
17. Decanoyl-CoA + Acetyl-CoA => 3-Oxododecanoyl-CoA. Reaction R04742. No gene is listed for this step.
18. 3-Oxododecanoyl-CoA <=> (S)-3-Hydroxydodecanoyl-CoA. (S)-3-Hydroxydodecanoyl-CoA + NAD+ <=> 3-Oxododecanoyl-CoA + NADH + H+ (R04741, EC 1.1.1.35). Catalysed by 3-hydroxyacyl-CoA dehydrogenase: MYCFIDRAFT_134610.
19. (S)-3-Hydroxydodecanoyl-CoA <=> 2-trans-Dodecenoyl-CoA. (S)-3-Hydroxydodecanoyl-CoA <=> 2-trans-Dodecenoyl-CoA + H2O (R04170, EC 4.2.1.17). Catalysed by enoyl-CoA hydratase: MYCFIDRAFT_146595.
20. 2-trans-Dodecenoyl-CoA => Lauroyl-CoA. Lauroyl-CoA + NADP+ <=> 2-trans-Dodecenoyl-CoA + NADPH + H+ (R03856, EC 1.3.1.38). Catalysed by mitochondrial enoyl-[acyl-carrier protein] reductase / trans-2-enoyl-CoA reductase: MYCFIDRAFT_211068, MYCFIDRAFT_46226.
21. Lauroyl-CoA + Acetyl-CoA => 3-Oxotetradecanoyl-CoA. Reaction R03858. No gene is listed for this step.
22. 3-Oxotetradecanoyl-CoA <=> (S)-3-Hydroxytetradecanoyl-CoA. (S)-3-Hydroxytetradecanoyl-CoA + NAD+ <=> 3-Oxotetradecanoyl-CoA + NADH (R04739, EC 1.1.1.35). Catalysed by 3-hydroxyacyl-CoA dehydrogenase: MYCFIDRAFT_134610.
23. (S)-3-Hydroxytetradecanoyl-CoA <=> trans-Tetradec-2-enoyl-CoA. (S)-3-Hydroxytetradecanoyl-CoA <=> trans-Tetradec-2-enoyl-CoA + H2O (R04740, EC 4.2.1.17). Catalysed by enoyl-CoA hydratase: MYCFIDRAFT_146595.
24. trans-Tetradec-2-enoyl-CoA => Tetradecanoyl-CoA. Tetradecanoyl-CoA + NADP+ <=> trans-Tetradec-2-enoyl-CoA + NADPH + H+ (R03989, EC 1.3.1.38). Catalysed by mitochondrial enoyl-[acyl-carrier protein] reductase / trans-2-enoyl-CoA reductase: MYCFIDRAFT_211068, MYCFIDRAFT_46226.
25. Tetradecanoyl-CoA + Acetyl-CoA => 3-Oxopalmitoyl-CoA. Reaction R03991. No gene is listed for this step.
26. 3-Oxopalmitoyl-CoA <=> (S)-3-Hydroxyhexadecanoyl-CoA. (S)-3-Hydroxyhexadecanoyl-CoA + NAD+ <=> 3-Oxopalmitoyl-CoA + NADH + H+ (R04737, EC 1.1.1.35). Catalysed by 3-hydroxyacyl-CoA dehydrogenase: MYCFIDRAFT_134610.
27. (S)-3-Hydroxyhexadecanoyl-CoA <=> trans-Hexadec-2-enoyl-CoA. (S)-3-Hydroxyhexadecanoyl-CoA <=> trans-Hexadec-2-enoyl-CoA + H2O (R04738, EC 4.2.1.17). Catalysed by enoyl-CoA hydratase: MYCFIDRAFT_146595.
28. trans-Hexadec-2-enoyl-CoA => Palmitoyl-CoA. Palmitoyl-CoA + NADP+ <=> trans-Hexadec-2-enoyl-CoA + NADPH + H+ (R01278, EC 1.3.1.38). Catalysed by mitochondrial enoyl-[acyl-carrier protein] reductase / trans-2-enoyl-CoA reductase: MYCFIDRAFT_211068, MYCFIDRAFT_46226.

[Further reactions]
* Palmitoyl-CoA => Hexadecanoic acid. Palmitoyl-CoA + H2O <=> CoA + Hexadecanoic acid (R01274, EC 3.1.2.22). Catalysed by palmitoyl-protein thioesterase: MYCFIDRAFT_151094.
* Malonyl-CoA + Very-long-chain acyl-CoA => Very-long-chain 3-oxoacyl-CoA. Very-long-chain acyl-CoA + Malonyl-CoA <=> Very-long-chain 3-oxoacyl-CoA + CO2 + CoA (R10825, EC 2.3.1.199). Catalysed by fatty acid elongase 3: MYCFIDRAFT_46549.
* Very-long-chain 3-oxoacyl-CoA => Very-long-chain (3R)-3-hydroxyacyl-CoA. Very-long-chain (3R)-3-hydroxyacyl-CoA + NADP+ <=> Very-long-chain 3-oxoacyl-CoA + NADPH + H+ (R10826, EC 1.1.1.330). Catalysed by 17beta-estradiol 17-dehydrogenase / very-long-chain 3-oxoacyl-CoA reductase: MYCFIDRAFT_206236, MYCFIDRAFT_30822, MYCFIDRAFT_50782.
* Very-long-chain (3R)-3-hydroxyacyl-CoA => Very-long-chain trans-2,3-dehydroacyl-CoA. Very-long-chain (3R)-3-hydroxyacyl-CoA <=> Very-long-chain trans-2,3-dehydroacyl-CoA + H2O (R10827, EC 4.2.1.134). Catalysed by very-long-chain (3R)-3-hydroxyacyl-CoA dehydratase: MYCFIDRAFT_45204.
* Very-long-chain trans-2,3-dehydroacyl-CoA => Long-chain acyl-CoA. Very-long-chain acyl-CoA + NADP+ <=> Very-long-chain trans-2,3-dehydroacyl-CoA + NADPH + H+ (R10828, EC 1.3.1.93). Catalysed by very-long-chain enoyl-CoA reductase: MYCFIDRAFT_76038.

This pathway is Fatty acid elongation - Pseudocercospora fijiensis.
KEGG pathway pfj00062
Class: Metabolism > Lipid metabolism

[Modules complete in this genome]
* Fatty acid elongation in endoplasmic reticulum (M00415)
